Coenzyme F420 biosynthesis in Nocardioides marmoriginsengisoli

Class: Cofactor biosynthesis. Proteins placed by automatic annotation (unreviewed entries).

Member: phosphoenolpyruvate guanylyltransferase (EC 2.7.7.105). Genes: cofC (EFK50_04125, A0A3N0CNV8)
  phosphoenolpyruvate + GTP + H(+) = enolpyruvoyl-2-diphospho-5'-guanosine + diphosphate [RHEA:30519]
